TRPV3: predicted functional interactions
Reactome functional interaction network. Organism: Homo sapiens.

- TRPV3 has a predicted functional interaction (classifier score) with SCN9A (0.88).